Glycine cleavage in Corallococcus coralloides DSM 2259

Genome GCF_000255295.1 (Myxococcota); 5 of 5 orthologous groups present.

- GcvP1, Glycine cleavage system protein P (pyridoxal-binding), N-terminal domain (COG0403; EC 1.4.4.2): COCOR_RS24960 (WP_014397794.1, 967 aa)
  N(6)-[(R)-lipoyl]-L-lysyl-[glycine-cleavage complex H protein] + glycine + H(+) = N(6)-[(R)-S(8)-aminomethyldihydrolipoyl]-L-lysyl-[glycine-cleavage complex H protein] + CO2
- GcvP2, Glycine cleavage system protein P (pyridoxal-binding), C-terminal domain (COG1003; EC 1.4.4.2): COCOR_RS24960 (WP_014397794.1, 967 aa)
  N(6)-[(R)-lipoyl]-L-lysyl-[glycine-cleavage complex H protein] + glycine + H(+) = N(6)-[(R)-S(8)-aminomethyldihydrolipoyl]-L-lysyl-[glycine-cleavage complex H protein] + CO2
- GcvT, Glycine cleavage system protein T (aminomethyltransferase) (COG0404; EC 2.1.2.10): COCOR_RS24970 (WP_014397796.1, 361 aa), COCOR_RS34750 (WP_014399742.1, 358 aa)
  N(6)-[(R)-S(8)-aminomethyldihydrolipoyl]-L-lysyl-[protein] + (6S)-5,6,7,8-tetrahydrofolate = N(6)-[(R)-dihydrolipoyl]-L-lysyl-[protein] + (6R)-5,10-methylene-5,6,7,8-tetrahydrofolate + NH4(+)
- GcvH, Glycine cleavage system protein H (lipoate-binding) (COG0509): COCOR_RS24965 (WP_014397795.1, 127 aa)
- Lpd, Dihydrolipoyl dehydrogenase (COG1249; EC 1.8.1.4): COCOR_RS00755 (WP_014393003.1, 476 aa), COCOR_RS18605 (WP_014396529.1, 465 aa), COCOR_RS28245 (WP_014398448.1, 467 aa), COCOR_RS33590 (WP_043322140.1, 465 aa), COCOR_RS38790 (WP_014400544.1, 463 aa)
  N(6)-[(R)-dihydrolipoyl]-L-lysyl-[protein] + NAD(+) = N(6)-[(R)-lipoyl]-L-lysyl-[protein] + NADH + H(+)
